# Glycerophospholipid metabolism - Halothiobacillus neapolitanus
KEGG pathway hna00564
Organism: Halothiobacillus neapolitanus (Prokaryotes > Bacteria > other Gammaproteobacteria > Halothiobacillus)
The steps and any description are KEGG's general ones. This genome's genes are matched to them by orthology.
Class: Metabolism > Lipid metabolism

Phosphatidylcholine (PC) biosynthesis, PE => PC (module M00091, complete in this genome):
1. Phosphatidylethanolamine => Phosphatidyl-N-methylethanolamine. S-Adenosyl-L-methionine + Phosphatidylethanolamine <=> S-Adenosyl-L-homocysteine + Phosphatidyl-N-methylethanolamine (R02056, EC 2.1.1.17). Catalysed by phosphatidylethanolamine/phosphatidyl-N-methylethanolamine N-methyltransferase: Hneap_0572.
2. Phosphatidyl-N-methylethanolamine => Phosphatidyl-N-dimethylethanolamine. S-Adenosyl-L-methionine + Phosphatidyl-N-methylethanolamine <=> S-Adenosyl-L-homocysteine + Phosphatidyl-N-dimethylethanolamine (R03424, EC 2.1.1.71). Catalysed by phosphatidylethanolamine/phosphatidyl-N-methylethanolamine N-methyltransferase: Hneap_0572.
3. Phosphatidyl-N-dimethylethanolamine => Phosphatidylcholine. S-Adenosyl-L-methionine + Phosphatidyl-N-dimethylethanolamine <=> S-Adenosyl-L-homocysteine + Phosphatidylcholine (R01320, EC 2.1.1.71). Catalysed by phosphatidylethanolamine/phosphatidyl-N-methylethanolamine N-methyltransferase: Hneap_0572.

Phosphatidylethanolamine (PE) biosynthesis, PA => PS => PE (module M00093, complete in this genome):
1. Phosphatidate => CDP-diacylglycerol. CTP + Phosphatidate <=> Diphosphate + CDP-diacylglycerol (R01799, EC 2.7.7.41). Catalysed by phosphatidate cytidylyltransferase: Hneap_1449.
2. CDP-diacylglycerol => Phosphatidylserine. CDP-diacylglycerol + L-Serine <=> CMP + Phosphatidylserine (R01800, EC 2.7.8.8). Catalysed by CDP-diacylglycerol---serine O-phosphatidyltransferase: Hneap_1899.
3. Phosphatidylserine => Phosphatidylethanolamine. Phosphatidylserine <=> Phosphatidylethanolamine + CO2 (R02055, EC 4.1.1.65). Catalysed by phosphatidylserine decarboxylase: Hneap_0598.

Further reactions:
* Phosphatidylcholine => Phosphatidate. Phosphatidylcholine + H2O <=> Phosphatidate + Choline (R01310, EC 3.1.4.4). Catalysed by phospholipase D1/2: Hneap_2217.
* 1,2-Diacyl-sn-glycerol => Phosphatidate. ATP + 1,2-Diacyl-sn-glycerol <=> ADP + Phosphatidate (R02240, EC 2.7.1.107). Catalysed by diacylglycerol kinase (ATP): Hneap_1251.
* Phosphatidylcholine => 1-Acyl-sn-glycero-3-phosphocholine. Phosphatidylcholine + H2O <=> 1-Acyl-sn-glycero-3-phosphocholine + Fatty acid (R01315, EC 3.1.1.4). Catalysed by phospholipase A1/A2: Hneap_1437.
* Phosphatidylcholine => 2-Acyl-sn-glycero-3-phosphocholine. Phosphatidylcholine + H2O <=> 2-Acyl-sn-glycero-3-phosphocholine + Fatty acid (R01316, EC 3.1.1.32). Catalysed by phospholipase A1/A2: Hneap_1437.
* sn-Glycerol 3-phosphate <=> Glycerone phosphate. sn-Glycerol 3-phosphate + NAD+ <=> Glycerone phosphate + NADH + H+ (R00842, EC 1.1.1.94). Catalysed by glycerol-3-phosphate dehydrogenase (NAD(P)+): Hneap_2345.
* 1-Acyl-sn-glycerol 3-phosphate => Phosphatidate. Phosphatidate + CoA <=> 1-Acyl-sn-glycerol 3-phosphate + Acyl-CoA (R02241, EC 2.3.1.51). Catalysed by 1-acyl-sn-glycerol-3-phosphate acyltransferase: Hneap_2052.
* sn-Glycerol 3-phosphate <=> Glycerone phosphate. sn-Glycerol 3-phosphate + NADP+ <=> Glycerone phosphate + NADPH + H+ (R00844, EC 1.1.1.94). Catalysed by glycerol-3-phosphate dehydrogenase (NAD(P)+): Hneap_2345.
* sn-Glycerol 3-phosphate => 1-Acyl-sn-glycerol 3-phosphate. Acyl phosphate + sn-Glycerol 3-phosphate <=> 1-Acyl-sn-glycerol 3-phosphate + Orthophosphate (R12241, EC 2.3.1.275). Catalysed by acyl phosphate:glycerol-3-phosphate acyltransferase: Hneap_1883.
* Phosphatidylserine => 2-Acyl-sn-glycero-3-phosphoserine. Phosphatidylserine + H2O <=> 2-Acyl-sn-glycero-3-phosphoserine + Fatty acid (R04034, EC 3.1.1.32). Catalysed by phospholipase A1/A2: Hneap_1437.
* Phosphatidylethanolamine => Phosphatidate. Phosphatidylethanolamine + H2O <=> Ethanolamine + Phosphatidate (R02051, EC 3.1.4.4). Catalysed by phospholipase D1/2: Hneap_2217.
* Phosphatidylethanolamine => 1-Acyl-sn-glycero-3-phosphoethanolamine. Phosphatidylethanolamine + H2O <=> 1-Acyl-sn-glycero-3-phosphoethanolamine + Fatty acid (R02053, EC 3.1.1.4). Catalysed by phospholipase A1/A2: Hneap_1437.
* Phosphatidylethanolamine => 2-Acyl-sn-glycero-3-phosphoethanolamine. Phosphatidylethanolamine + H2O <=> 2-Acyl-sn-glycero-3-phosphoethanolamine + Fatty acid (R02054, EC 3.1.1.32). Catalysed by phospholipase A1/A2: Hneap_1437.
* CDP-diacylglycerol => Phosphatidylglycerophosphate. CDP-diacylglycerol + sn-Glycerol 3-phosphate <=> CMP + Phosphatidylglycerophosphate (R01801, EC 2.7.8.5). Catalysed by CDP-diacylglycerol---glycerol-3-phosphate 3-phosphatidyltransferase: Hneap_1081.
* Phosphatidylglycerophosphate => Phosphatidylglycerol. Phosphatidylglycerophosphate + H2O <=> Phosphatidylglycerol + Orthophosphate (R02029, EC 3.1.3.27). Catalysed by phosphatidylglycerophosphatase A: Hneap_0606.
* Phosphatidylglycerol => Cardiolipin. 2 Phosphatidylglycerol <=> Cardiolipin + Glycerol (R07390, EC 2.7.8.-). Catalysed by cardiolipin synthase A/B: Hneap_0464.

Modules complete in this genome:
* Phosphatidylcholine (PC) biosynthesis, PE => PC (M00091)
* Phosphatidylethanolamine (PE) biosynthesis, PA => PS => PE (M00093)
